MapMan bin: Lipid metabolism > lipid droplet-associated activities > associated factor (LDIP)
Species: Tripterygium wilfordii
Database: MapMan bin assignment (PLAZA 5.0)
Identifier: 5.9.6
Parent bin: Lipid metabolism > lipid droplet-associated activities

Genes assigned to this bin (1):
- TWI53G1040
